Subunit: METAP1
Organism: Homo sapiens

Predicted complexes listed under this subunit:
GH2, METAP1 [hu.MAP3]
GH2, METAP1, AKAP12 [hu.MAP3]